Glycerol degradation via glycerol kinase pathway in Hafnia alvei FB1

Class: Polyol metabolism. Proteins placed by automatic annotation (unreviewed entries).

Sub-pathway: sn-glycerol 3-phosphate from glycerol
Step 1 of 1: glycerol kinase (EC 2.7.1.30). Genes: glpK (AT03_01415, A0A097QXH9)
  glycerol + ATP = sn-glycerol 3-phosphate + ADP + H(+) [RHEA:21644]

Sub-pathway: glycerone phosphate from sn-glycerol 3-phosphate (anaerobic route)
Step 1 of 1: glycerol-3-phosphate dehydrogenase (EC 1.1.5.3). Genes: glpB (AT03_19595, A0A097R6L3), AT03_19600 (A0A097R6N3)
  a quinone + sn-glycerol 3-phosphate = dihydroxyacetone phosphate + a quinol [RHEA:18977]
